Organism: Cicer arietinum ICC4958
Source: Carietinum_icc4958Cyc enzyme list, placed on PMN pathways by enzyme name (computationally predicted pathway/genome database)

Reaction steps:
1. NAD+ + NADPH <=> NADH + NADP+ (EC 1.6.1.2, 1.6.1.1, 1.6.1.3)
   enzyme: pyridine nucleotide transhydrogenase, encoded by Ca_28338, Ca_28728
   follows step 3
2. NAD+ + ATP => H+ + NADP+ + ADP (EC 2.7.1, 2.7.1.23)
   enzyme: NAD kinase, encoded by Ca_13932, Ca_17235, Ca_10256, Ca_21031, Ca_29664, Ca_18988
   follows step 3
3. NADP+ + H2O => NAD+ + phosphate (EC 3.1.3.108; location: periplasm (sensu Gram-negative Bacteria), cytosol)
   no enzyme is linked to this step in the database
   follows step 1
4. 4 H+ [out] + NAD+ [in] + a ubiquinol <=> 5 H+ [in] + NADH [in] + a ubiquinone (EC 7.1.1.2; location: inner membrane (sensu Gram-negative Bacteria))
   enzyme: NADH:ubiquinone oxidoreductase (H+-transporting), encoded by Ca_13008, Ca_23282, Ca_19655, Ca_06141, Ca_06145, Ca_00038, Ca_00148, Ca_24358, Ca_24360, Ca_24546, Ca_24981, Ca_24983, Ca_24984, Ca_14603, Ca_25197, Ca_15120, Ca_15351, Ca_15478, Ca_26757, Ca_08011, Ca_26897, Ca_02170, Ca_15783, Ca_08285, Ca_27653, Ca_16416, Ca_08801, Ca_08948, Ca_28804, Ca_28843, Ca_20404, Ca_29050, Ca_20475, Ca_04241, Ca_20782, Ca_20784, Ca_20785, Ca_20792, Ca_20840, Ca_17922, Ca_11431, Ca_11602, Ca_11864, Ca_12027, Ca_12210, Ca_12263, Ca_12632, Ca_12636, Ca_19020, Ca_23136
   enzyme: NADH:ubiquinone oxidoreductase, encoded by Ca_16010, Ca_02739, Ca_16718, Ca_16742, Ca_03791, Ca_29420, Ca_11407, Ca_18350, Ca_18351, Ca_12394
5. NADH + ATP => H+ + NADPH + ADP (EC 2.7.1, 2.7.1.86)
   no enzyme is linked to this step in the database
   follows step 6
6. NADPH + H2O => NADH + phosphate (EC 3.1.3)
   no enzyme is linked to this step in the database
   follows step 4

Genes (68): Ca_28338, Ca_28728, Ca_13932, Ca_17235, Ca_10256, Ca_21031, Ca_29664, Ca_18988, Ca_13008, Ca_23282, Ca_19655, Ca_06141, Ca_06145, Ca_00038, Ca_00148, Ca_24358, Ca_24360, Ca_24546, Ca_24981, Ca_24983, Ca_24984, Ca_14603, Ca_25197, Ca_15120, Ca_15351, Ca_15478, Ca_26757, Ca_08011, Ca_26897, Ca_02170, Ca_15783, Ca_08285, Ca_27653, Ca_16010, Ca_02739, Ca_16416, Ca_08801, Ca_08948, Ca_16718, Ca_16742, Ca_28804, Ca_28843, Ca_03791, Ca_20404, Ca_29050, Ca_20475, Ca_04241, Ca_20782, Ca_20784, Ca_20785, Ca_20792, Ca_20840, Ca_29420, Ca_17922, Ca_11407, Ca_11431, Ca_11602, Ca_18350, Ca_18351, Ca_11864, Ca_12027, Ca_12210, Ca_12263, Ca_12394, Ca_12632, Ca_12636, Ca_19020, Ca_23136

The pathway described above is: NAD/NADH phosphorylation and dephosphorylation

Identifier: PWY-5083
Pathway class: NAD Metabolism
Linked pathways: NAD+ -> NAD de novo biosynthesis I (from aspartate)
Evidence in the reference record: computational

Summary (from the reference record of this pathway):
General Background The pyridine nucleotides coenzymes NAD and NADP are omnipresent in all living organisms and are involved in a vast amount of reactions with an enormous variety of corresponding enzymes (>17% of all classified enzymes). The majority of these enzymes exhibit absolute stereospecificity, and use the coenzymes as acceptors for a hydride ion (H-) or an equivalent thereof originating from the reaction substrate. In most cases there is a specific interaction between the enzyme and the coenzyme, causing a change in the coenzyme stereochemistry. Based on this fact the pyridine nucleotide coenzymes are sometimes referred to as "cosubstrates" [PMID 3157549]. The dynamics and regulative aspects of both phosphorylation and desphosphorylation of NAD and NADH are not well understood. Whereas the importance of e.g. NAD(H) and NADP(H) is obvious through their close involvement in energy metabolism and reductive biosynthesis, their interconversion and the role of some of the participating enzymes requires further research. About This Pathway NAD kinases are found in all organisms indicating a crucial role for this enzyme. The enzymes have been discussed in the context of maintaining a physiological balance of reactive oxygen species (ROS) generated in mitochondria [PMID 15247403], where significant changes in the NADP+/NAD+ ratio arte observed upon oxidative stress [PMID 11337409]. On the other side a novel NADH kinase has been identified in Arabidopsis which is not associated with mitochondria and related metabolic processes. This NADH kinase has been discussed in connection with an increased metabolic flexibility of nicotinamide metabolism by uncoupling NADP+ synthesis from the redox status of the corresponding pool. However, further research is required to precisely describe its physiological role in the cell [PMID 15347288]. The interconversion of NAD+ to NAD(H) can be performed by two enzymes that are included in this pathway, the NAD(P) transhydrogenase (E.C. 1.6.1.1) where another pyridine nucleotide redox carrier is the acceptor of the hydride ion [PMID 10548498], and the NADH-ubiquinone oxidoreductase (E.C. 1.6.5.3), (also referred to as complex I), which couples oxidation of NAD(H) to the reduction of ubiquinone (and vice versa) [PMID 12837548]. The hydrolysis of NADP and NADPH in plants is carried out by corresponding phosphatases in dependence on the plant developmental stages and metabolic requirements. The NADP phosphatase activity correlates with the dormancy state of Avena sativa caryopses being involved in the maintenance of steady ratios of NADP and NADPH during seed imbibition, in spite of likewise increased NAD kinase activities [PMID 10944152]. While all of the processes and reactions mentioned so far are universal, the last two enzymes in this pathway have been described only in certain eukaryotic organisms. NADH kinase has been described only in green plants and several yeast species [PMID 15347288, 642063, 642066], and NADPH phosphatase was described only in Zea mays [PMID 16658848].
